Organism: Vanilla planifolia
Source: MapMan bin assignment (PLAZA 5.0)

Genes assigned to this bin (5):
HPP92_002720, HPP92_018677, HPP92_001673, HPP92_001651, HPP92_018693

MapMan bin: Cell cycle organisation > organellar DNA replication > genome stability maintenance > recombinase (RecA)
Identifier: 13.5.8.1
Parent bin: Cell cycle organisation > organellar DNA replication > genome stability maintenance
